Tmem150a
Organism: Mus musculus (translated from human by orthology)
Identifier: Q91WN2
Protein name: Transmembrane protein 150A

Regulation collected from pathway and interaction resources:
1. Ar (Androgen receptor) regulates transcription of Tmem150a [HTRIdb; PMID 20610535]
2. Hif1a (Hypoxia-inducible factor 1-alpha) regulates transcription of Tmem150a [HTRIdb; PMID 19828020]